# Pantothenate and CoA biosynthesis - Roseivivax sp. THAF197b
KEGG pathway rot00770
Organism: Roseivivax sp. THAF197b (Prokaryotes > Bacteria > Alphaproteobacteria > Roseivivax)
Derived from the reference map by orthology, which does not show that the pathway is active here.
Class: Metabolism > Metabolism of cofactors and vitamins

## Coenzyme A biosynthesis, pantothenate => CoA (module M00120, complete in this genome)
(1) Pantothenate => D-4'-Phosphopantothenate. ATP + Pantothenate <=> ADP + D-4'-Phosphopantothenate (R03018, EC 2.7.1.33). Catalysed by type III pantothenate kinase: coaX (FIV09_05050).
(2) D-4'-Phosphopantothenate => (R)-4'-Phosphopantothenoyl-L-cysteine. CTP + D-4'-Phosphopantothenate + L-Cysteine <=> CMP + Diphosphate + (R)-4'-Phosphopantothenoyl-L-cysteine (R04231, EC 6.3.2.5). Catalysed by phosphopantothenoylcysteine decarboxylase / phosphopantothenate---cysteine ligase: coaBC (FIV09_03585).
(3) (R)-4'-Phosphopantothenoyl-L-cysteine => Pantetheine 4'-phosphate. (R)-4'-Phosphopantothenoyl-L-cysteine <=> Pantetheine 4'-phosphate + CO2 (R03269, EC 4.1.1.36). Catalysed by phosphopantothenoylcysteine decarboxylase / phosphopantothenate---cysteine ligase: coaBC.
(4) Pantetheine 4'-phosphate <=> Dephospho-CoA. ATP + Pantetheine 4'-phosphate <=> Diphosphate + Dephospho-CoA (R03035, EC 2.7.7.3). Catalysed by pantetheine-phosphate adenylyltransferase: coaD (FIV09_09995).
(5) Dephospho-CoA => CoA. ATP + Dephospho-CoA <=> ADP + CoA (R00130, EC 2.7.1.24). Catalysed by dephospho-CoA kinase: coaE (FIV09_17970).

## Pyrimidine degradation, uracil => beta-alanine, thymine => 3-aminoisobutanoate (module M00046, complete in this genome)
(1) Uracil <=> 5,6-Dihydrouracil. 5,6-Dihydrouracil + NAD+ <=> Uracil + NADH + H+ (R00977, EC 1.3.1.1). Catalysed by dihydropyrimidine dehydrogenase (NAD+) subunit PreT: preT (FIV09_11720); dihydropyrimidine dehydrogenase (NAD+) subunit PreA: preA (FIV09_11715).
(2) 5,6-Dihydrouracil => 3-Ureidopropionate. 5,6-Dihydrouracil + H2O <=> 3-Ureidopropionate (R02269, EC 3.5.2.2). Catalysed by dihydropyrimidinase: dht (FIV09_11695).
(3) 3-Ureidopropionate => beta-Alanine. 3-Ureidopropionate + H2O <=> beta-Alanine + CO2 + Ammonia (R00905, EC 3.5.1.6). Catalysed by beta-ureidopropionase / N-carbamoyl-L-amino-acid hydrolase: amaB (FIV09_11700).
(4) New starting compound: Thymine => (R)-5,6-Dihydrothymine. (R)-5,6-Dihydrothymine + NAD+ <=> Thymine + NADH + H+ (R11026, EC 1.3.1.1). Catalysed by dihydropyrimidine dehydrogenase (NAD+) subunit PreT: preT; dihydropyrimidine dehydrogenase (NAD+) subunit PreA: preA.
(5) (R)-5,6-Dihydrothymine => (R)-3-Ureidoisobutyrate. (R)-5,6-Dihydrothymine + H2O <=> (R)-3-Ureidoisobutyrate (R03055, EC 3.5.2.2). Catalysed by dihydropyrimidinase: dht.
(6) (R)-3-Ureidoisobutyrate => (R)-3-Amino-2-methylpropanoate. (R)-3-Ureidoisobutyrate + H2O <=> (R)-3-Amino-2-methylpropanoate + CO2 + Ammonia (R04666, EC 3.5.1.6). Catalysed by beta-ureidopropionase / N-carbamoyl-L-amino-acid hydrolase: amaB.

## Pantothenate biosynthesis, valine/L-aspartate => pantothenate (module M00119, partly present)
(1) L-Valine <=> 3-Methyl-2-oxobutanoic acid. L-Valine + 2-Oxoglutarate <=> 3-Methyl-2-oxobutanoic acid + L-Glutamate (R01214, EC 2.6.1.42). Catalysed by branched-chain amino acid aminotransferase: ilvE1 (FIV09_03490), ilvE2 (FIV09_05640), ilvE3 (FIV09_16760).
(2) 3-Methyl-2-oxobutanoic acid => 2-Dehydropantoate. 5,10-Methylenetetrahydrofolate + 3-Methyl-2-oxobutanoic acid + H2O <=> Tetrahydrofolate + 2-Dehydropantoate (R01226, EC 2.1.2.11). Catalysed by 3-methyl-2-oxobutanoate hydroxymethyltransferase: panB (FIV09_16165).
(3) 2-Dehydropantoate <=> (R)-Pantoate. (R)-Pantoate + NADP+ <=> 2-Dehydropantoate + NADPH + H+ (R02472, EC 1.1.1.169). Catalysed by 2-dehydropantoate 2-reductase: panE (FIV09_07100).
(4) New starting compound: L-Aspartate => beta-Alanine. Reaction R00489. No gene is listed for this step.
(5) (R)-Pantoate + beta-Alanine => Pantothenate. ATP + (R)-Pantoate + beta-Alanine <=> AMP + Diphosphate + Pantothenate (R02473, EC 6.3.2.1). Catalysed by pantoate--beta-alanine ligase: panC (FIV09_16170).

## Further reactions
  3-Aminopropanal => beta-Alanine. 3-Aminopropanal + NAD+ + H2O <=> beta-Alanine + NADH + H+ (R00904, EC 1.2.1.3). Catalysed by aldehyde dehydrogenase (NAD+): aldA (FIV09_15985), ald2 (FIV09_16015).
  Pantetheine 4'-phosphate <=> Dephospho-CoA. Dephospho-CoA + H2O <=> Pantetheine 4'-phosphate + AMP (R03036, EC 3.6.1.9). Catalysed by nucleoside triphosphate diphosphatase: mazG (FIV09_07970).
  CoA + Apo-[acyl-carrier protein] => Acyl-carrier protein + Adenosine 3',5'-bisphosphate. CoA + Apo-[acyl-carrier protein] <=> Adenosine 3',5'-bisphosphate + Acyl-carrier protein (R01625, EC 2.7.8.7). Catalysed by holo-[acyl-carrier protein] synthase: acpS (FIV09_16410).
  Pyruvate => (S)-2-Acetolactate. (S)-2-Acetolactate + CO2 <=> 2 Pyruvate (R00226, EC 2.2.1.6). Catalysed by acetolactate synthase I/II/III large subunit: ilvI (FIV09_11180), alsS (FIV09_11665), mdlC2 (FIV09_18945); acetolactate synthase I/III small subunit: ilvH (FIV09_11185).
  (S)-2-Acetolactate => (R)-2,3-Dihydroxy-3-methylbutanoate. (R)-2,3-Dihydroxy-3-methylbutanoate + NADP+ <=> (S)-2-Acetolactate + NADPH + H+ (R04439, EC 1.1.1.86). Catalysed by ketol-acid reductoisomerase: ilvC (FIV09_10590).
  (R)-2,3-Dihydroxy-3-methylbutanoate => 3-Methyl-2-oxobutanoic acid. (R)-2,3-Dihydroxy-3-methylbutanoate <=> 3-Methyl-2-oxobutanoic acid + H2O (R04441, EC 4.2.1.9). Catalysed by dihydroxy-acid dehydratase: ilvD (FIV09_16520).
  Pantetheine => Pantetheine 4'-phosphate. ATP + Pantetheine <=> ADP + Pantetheine 4'-phosphate (R02971, EC 2.7.1.33). Catalysed by type III pantothenate kinase: coaX.
  N-((R)-Pantothenoyl)-L-cysteine => (R)-4'-Phosphopantothenoyl-L-cysteine. ATP + N-((R)-Pantothenoyl)-L-cysteine <=> ADP + (R)-4'-Phosphopantothenoyl-L-cysteine (R04391, EC 2.7.1.33). Catalysed by type III pantothenate kinase: coaX.

## Compounds on the reference map, across all species
CoA; Pyruvate; L-Aspartate; Adenosine 3',5'-bisphosphate; L-Cysteine; beta-Alanine; Uracil; 3-Methyl-2-oxobutanoic acid; L-Valine; Acyl-carrier protein; 5,6-Dihydrouracil; (R)-Pantoate; Spermine; Pantetheine; Pantothenate; Dephospho-CoA; 2-Dehydropantoate; (R)-4-Dehydropantoate; (R)-3,3-Dimethylmalate; Pantetheine 4'-phosphate; 3-Ureidopropionate; D-4'-Phosphopantothenate; Apo-[acyl-carrier protein]; N-((R)-Pantothenoyl)-L-cysteine; (R)-2,3-Dihydroxy-3-methylbutanoate; (R)-4'-Phosphopantothenoyl-L-cysteine; 3-Aminopropanal; Pantothenol; (S)-2-Acetolactate; (R)-4-Phosphopantoate

## Modules complete in this genome
  Valine/isoleucine biosynthesis, pyruvate => valine / 2-oxobutanoate => isoleucine (M00019)
  Pyrimidine degradation, uracil => beta-alanine, thymine => 3-aminoisobutanoate (M00046)
  Coenzyme A biosynthesis, pantothenate => CoA (M00120)

## Related pathways
  Glycolysis / Gluconeogenesis; Pyrimidine metabolism; Alanine, aspartate and glutamate metabolism; Cysteine and methionine metabolism; Arginine and proline metabolism; beta-Alanine metabolism; Propanoate metabolism
